AGORA2 Parasutterella excrementihominis YIT 11859: genome-scale metabolic model of Parasutterella excrementihominis YIT 11859 (version 2.01)
AGORA2 reconstructs the metabolism of human-associated microbes: drafts from KBase/ModelSEED refined with the DEMETER pipeline (Heinken et al. 2023, PMID 36658342).

The model has 1178 reactions, 1128 metabolites and 576 genes. Metabolites by compartment: cytoplasm 900, extracellular 114, periplasm 114.
Reactions are grouped by the subsystem they have in other AGORA2 strains.

Subsystems (reactions, genes):
- Transport, periplasmatic: 229, 0
- Glycerophospholipid metabolism: 157, 14
- Exchange/demand reaction: 121, 98
- Fatty acid synthesis: 115, 11
- Nucleotide interconversion: 57, 29
- Lipopolysaccharide biosynthesis: 30, 15
- Folate metabolism: 28, 20
- Valine, leucine, and isoleucine metabolism: 22, 14
- Respiration: 21, 8
- Cell wall biosynthesis: 21, 18
- Arginine and proline metabolism: 19, 16
- Peptide metabolism: 18, 5
- Ubiquinone and other terpenoid-quinone biosynthesis: 16, 7
- Pyrimidine catabolism: 16, 9
- Citric acid cycle: 15, 65
- Glycolysis/gluconeogenesis: 15, 14
- Glycine, serine, alanine, and threonine metabolism: 14, 17
- Terpenoid backbone biosynthesis: 14, 10
- Vitamin B2 metabolism: 13, 10
- CoA synthesis: 12, 10
- Lysine metabolism: 11, 11
- Purine synthesis: 11, 11
- Methionine and cysteine metabolism: 11, 10
- Histidine metabolism: 11, 11
- Phenylalanine metabolism: 11, 12
- Vitamin B12 metabolism: 10, 2
- NAD metabolism: 10, 8
- Pentose phosphate pathway: 9, 9
- Pyruvate metabolism: 8, 11
- Alanine and aspartate metabolism: 8, 19
- Pyrimidine synthesis: 8, 13
- Thiamine metabolism: 8, 7
- Vitamin B6 metabolism: 7, 8
- Heme synthesis: 7, 6
- Urea cycle: 6, 8
- Glyoxylate and dicarboxylate metabolism: 6, 13
- Aminosugar metabolism: 6, 7
- Purine catabolism: 5, 5
- Glutathione metabolism: 5, 7
- Glutamate metabolism: 5, 11
- Pentose and glucuronate interconversions: 4, 4
- Biotin metabolism: 4, 4
- Cholesterol metabolism: 4, 3
- Propanoate metabolism: 3, 7
- Tyrosine metabolism: 3, 5
- Nucleotide salvage pathway: 3, 3
- Galactose metabolism: 3, 4
- Nitrogen metabolism: 3, 1
- Inositol phosphate metabolism: 3, 1
- Sulfur metabolism: 3, 2
- Tryptophan metabolism: 3, 2
- Aminobenzoate degradation: 2, 2
- Beta-alanine metabolism: 2, 2
- Fatty acid oxidation: 2, 3
- Benzoate degradation: 2, 2
- Fructose and mannose metabolism: 2, 2
- Nucleotide sugar metabolism: 2, 2
- tRNA Charging: 2, 2
- ROS detoxification: 2, 3
- Drug metabolism: 1, 1
- Ascorbate and aldarate metabolism: 1, 1
- Tetrahydrobiopterin metabolism: 1, 1
- Miscellaneous: 1, 1
- Oxidative phosphorylation: 1, 1
- Others: 1, 1
- Vitamin A metabolism: 1, 1
- Unassigned: 1, 2
- Bile acid synthesis: 1, 1
- Reactions with no subsystem: 1, 0

Biomass reaction biomass330: 0.0030965 10-Formyltetrahydrofolate + 0.0030965 2-Demethylmenaquinone 8 + 0.0030965 5-Methyltetrahydrofolate + 0.0030965 acyl carrier protein + 0.025011 Peptidoglycan polymer (n subunits) + 0.0030965 Adenosylcobalamin + 0.42793 L-alanine + 0.0030965 S-Adenosyl-L-methionine + 0.2467 L-arginine + 0.20083 L-asparagine + 0.20083 L-aspartate + 40.1102 ATP + 0.0030965 calcium(2+) + 0.0030965 Chloride + 0.010648 cardiolipin (tetraoctadecanoyl, n-C18:0) + 0.010648 cardiolipin (14-methyl-hexadecanoyl, anteiso-C17) + 0.010648 cardiolipin (15-methyl-hexadecanoyl, iso-C17) + 0.0030965 Coenzyme A + 0.0030965 Co2+ + 0.025011 core oligosaccharide lipid A + 0.084104 CTP + 0.0030965 Cu2+ + 0.076146 L-cysteine + 0.016616 dATP + 0.015426 dCTP + 0.015426 dGTP + DNA replication + 0.02504 dTDP-L-rhamnose + 0.016616 dTTP + 0.0030965 Flavin adenine dinucleotide oxidized + 0.0030965 Fe2+ + 0.0030965 Fe3+ + 0.21909 L-glutamine + 0.21909 L-glutamate + 0.50987 Glycine + 0.0030965 Reduced glutathione + 0.13541 GTP + 35.5403 Water + 0.079264 L-histidine + 0.2418 L-isoleucine + 0.0030965 potassium + 0.02504 KDO(2)-lipid IV(A) with laurate + 0.37539 L-leucine + 0.28544 L-lysine + 0.1278 L-methionine + 0.0030965 magnesium + 0.0030965 Mn2+ + 0.0030965 Menaquinone 8 + 0.0030965 Nicotinamide adenine dinucleotide + 0.0030965 Nicotinamide adenine dinucleotide phosphate + 0.010648 phosphatidylethanolamine (dioctadecanoyl, n-C18:0) + 0.010648 Phosphatidylethanolamine (14-methyl-hexadecanoyl, anteiso-C17) + 0.010648 Phosphatidylethanolamine (15-methyl-hexadecanoyl, iso-C17) + 0.010648 Phosphatidylglycerol (dioctadecanoyl, n-C18:0) + 0.010648 Phosphatidylglycerol (14-methyl-hexadecanoyl, anteiso-C17) + 0.010648 Phosphatidylglycerol (15-methyl-hexadecanoyl, iso-C17) + 0.15452 L-phenylalanine + 0.0030965 Protoheme + 0.18435 L-proline + Protein biosynthesis + 0.0030965 Putrescine + 0.0030965 Pyridoxal 5-phosphate + 0.0030965 Ubiquinone-8 + 0.0030965 Riboflavin + RNA transcription + 0.17946 L-serine + 0.0030965 Siroheme + 0.0030965 sulfate + 0.0030965 Spermidine + 0.0030965 5,6,7,8-Tetrahydrofolate + 0.0030965 Thiamine diphosphate + 0.21107 L-threonine + 0.047202 L-tryptophan + 0.12068 L-tyrosine + 0.025011 Undecaprenyl diphosphate + 0.090832 UTP + 0.35223 L-valine + 0.0030965 Zinc => 0.025011 Peptidoglycan polymer (n-1 subunits) + 40 ADP + 0.0030965 apoprotein + Produced biomass + 0.0030965 Cobinamide + 0.0030965 5,6-Dimethylbenzimidazole + 40 proton + 39.9969 hydrogenphosphate + 0.4846 Diphosphate